Phosphatidylinositol phosphate biosynthesis in Thermomonospora cellulosilytica

Class: Phospholipid metabolism. Proteins placed by automatic annotation (unreviewed entries).

Member. Genes: HNR21_003980 (A0A7W3R992)
  1,2-di-(9Z-octadecenoyl)-sn-glycero-3-cytidine-5'-diphosphate + 1D-myo-inositol 3-phosphate = 1,2-di-(9Z-octadecenoyl)-sn-glycero-3-phospho-(1D-myo-inositol-3-phosphate) + CMP + H(+) [RHEA:61216]
  a CDP-1,2-diacyl-sn-glycerol + 1D-myo-inositol 3-phosphate = a 1,2-diacyl-sn-glycero-3-phospho-(1D-myo-inositol-3-phosphate) + CMP + H(+) [RHEA:60504]
